Fatty acid beta-oxidation in Rubrimonas cliftonensis

Class: Lipid metabolism. Proteins placed by automatic annotation (unreviewed entries).

Member: 3-hydroxyacyl-CoA dehydrogenase (EC 1.1.1.35). Genes: SAMN05444370_104338 (A0A1H4ARC1), SAMN05444370_12810 (A0A1H4FT00)
  a (3S)-3-hydroxyacyl-CoA + NAD(+) = a 3-oxoacyl-CoA + NADH + H(+) [RHEA:22432]
